# Bacterial secretion system - Aeromonas mytilicola subsp. aquatica
KEGG pathway amyq03070
Organism: Aeromonas mytilicola subsp. aquatica (Prokaryotes > Bacteria > other Gammaproteobacteria > Aeromonas)
Derived from the reference map by orthology, which does not show that the pathway is active here.
Only part of this genome's gene assignments is listed here.
Class: Environmental Information Processing > Membrane transport

Genes:
- exeC (ACFWHB_03010): general secretion pathway protein C [K02452]
- exeD (ACFWHB_03015): general secretion pathway protein D [K02453]
- exeE (ACFWHB_03020): general secretion pathway protein E [K02454; EC 7.4.2.8]
- exeF (ACFWHB_03025): general secretion pathway protein F [K02455]
- exeG (ACFWHB_03030): general secretion pathway protein G [K02456]
- exeH (ACFWHB_03035): general secretion pathway protein H [K02457]
- exeI (ACFWHB_03040): general secretion pathway protein I [K02458]
- exeJ (ACFWHB_03045): general secretion pathway protein J [K02459]
- exeK (ACFWHB_03050): general secretion pathway protein K [K02460]
- exeL (ACFWHB_03055): general secretion pathway protein L [K02461]
- exeM (ACFWHB_03060): general secretion pathway protein M [K02462]
- secB (ACFWHB_01110): preprotein translocase subunit SecB [K03071]
- secE (ACFWHB_19980): preprotein translocase subunit SecE [K03073]
- secF (ACFWHB_09120): preprotein translocase subunit SecF [K03074]
- secF (ACFWHB_13455): preprotein translocase subunit SecF [K03074]
- secG (ACFWHB_16280): preprotein translocase subunit SecG [K03075]
- secY (ACFWHB_01275): preprotein translocase subunit SecY [K03076]
- ffh (ACFWHB_18375): signal recognition particle subunit SRP54 [K03106; EC 3.6.5.4]
- ftsY (ACFWHB_01505): fused signal recognition particle receptor [K03110]
- tatA (ACFWHB_01455): sec-independent protein translocase protein TatA [K03116]
- tatA (ACFWHB_21175): sec-independent protein translocase protein TatA [K03116]
- tatB (ACFWHB_21170): sec-independent protein translocase protein TatB [K03117]
- tatC (ACFWHB_21165): sec-independent protein translocase protein TatC [K03118]
- yajC (ACFWHB_09110): preprotein translocase subunit YajC [K03210]
- yidC (ACFWHB_21455): YidC/Oxa1 family membrane protein insertase [K03217]
- tssM (ACFWHB_13090): type VI secretion system protein ImpL [K11891]
- icmH (ACFWHB_13115): type VI secretion system protein ImpK [K11892]
- tssJ (ACFWHB_13125): type VI secretion system protein VasD [K11906]
- tssH (ACFWHB_13110): type VI secretion system protein VasG [K11907]
